Fructose and mannose metabolism in Cryptobacterium sp. CAG:338 (metagenomic species pangenome msp_0595)
Subsystem of Gut microbiome atlas model msp_0595, a genome-scale metabolic model of Cryptobacterium sp. CAG:338 (metagenomic species pangenome msp_0595). It holds 6 reactions.
The model file names no subsystems; reactions are grouped by the subsystem or pathway that their identifiers have in BiGG, VMH, KEGG or MetaCyc, so a group may be only a fragment of its pathway.

reaction | equation | compartment | EC | gene rule | PMID
rxn00634: D-Glucitol:NAD+ 2-oxidoreductase | NAD + Sorbitol <=> NADH + H+ + D-Fructose | cytosol | 1.1.1.14, 1.1.1.15 | - | -
rxn01761: L-Rhamnose ketol-isomerase | L-Rhamnose <=> L-Rhamnulose | cytosol | 5.3.1.14 | - | -
rxn02161: ATP:L-rhamnulose 1-phosphotransferase | ATP + L-Rhamnulose <=> ADP + L-Rhamnulose 1-phosphate | cytosol | 2.7.1.5 | - | -
rxn01621: L-Rhamnulose-1-phosphate lactaldehyde-lyase | L-Rhamnulose 1-phosphate <=> Glycerone-phosphate + L-Lactaldehyde | cytosol | 4.1.2.19 | - | -
rxn01870: D-Fructose 1-phosphate D-glyceraldehyde-3-phosphate-lyase | D-fructose-1-phosphate => Glycerone-phosphate + D-Glyceraldehyde | cytosol | 4.1.2.13 | - | -
rxn06201: Protein-N(pai)-phosphohistidine:sugar N(pai)-phosphotransferase | H+ + D-Mannose + Protein N-pros-phosphohistidine => D-mannose-6-phosphate + Protein histidine | cytosol | 2.7.1.69 | - | -